(R)-mevalonate biosynthesis in Rhizopus azygosporus

Class: Metabolic intermediate biosynthesis. Proteins placed by automatic annotation (unreviewed entries).

Sub-pathway: (R)-mevalonate from acetyl-CoA
Step 3 of 3: hydroxymethylglutaryl-CoA reductase (NADPH) (EC 1.1.1.34). Genes: HMG1_2 (CU097_000834, A0A367IVX2), HMG1_3 (CU097_005754, A0A367J0D3)
  (R)-mevalonate + 2 NADP(+) + CoA = (3S)-3-hydroxy-3-methylglutaryl-CoA + 2 NADPH + 2 H(+) [RHEA:15989]
